L-histidine biosynthesis in Mycobacterium senuense

Class: Amino-acid biosynthesis. Proteins placed by automatic annotation (unreviewed entries).

Sub-pathway: L-histidine from 5-phospho-alpha-D-ribose 1-diphosphate
Step 1 of 9: ATP phosphoribosyltransferase (EC 2.4.2.17). Genes: hisG (MSEN_15060, A0A7I9XK43)
  1-(5-phospho-beta-D-ribosyl)-ATP + diphosphate = 5-phospho-alpha-D-ribose 1-diphosphate + ATP [RHEA:18473]
Step 2 of 9: phosphoribosyl-ATP diphosphatase (EC 3.6.1.31). Genes: hisE (MSEN_15070, A0A7I9XK97)
  1-(5-phospho-beta-D-ribosyl)-ATP + H2O = 1-(5-phospho-beta-D-ribosyl)-5'-AMP + diphosphate + H(+) [RHEA:22828]
Step 3 of 9: phosphoribosyl-AMP cyclohydrolase (EC 3.5.4.19); phosphoribosyl-ATP diphosphatase (EC 3.6.1.31). Genes: hisI (MSEN_11430, A0A7I9XHH1)
  1-(5-phospho-beta-D-ribosyl)-5'-AMP + H2O = 1-(5-phospho-beta-D-ribosyl)-5-[(5-phospho-beta-D-ribosylamino)methylideneamino]imidazole-4-carboxamide [RHEA:20049]
  1-(5-phospho-beta-D-ribosyl)-ATP + H2O = 1-(5-phospho-beta-D-ribosyl)-5'-AMP + diphosphate + H(+) [RHEA:22828]
Step 4 of 9: 1-(5-phosphoribosyl)-5-[(5-phosphoribosylamino)methylideneamino]imidazole-4-carboxamide isomerase (EC 5.3.1.16); phosphoribosylanthranilate isomerase (EC 5.3.1.24). Genes: priA_2 (MSEN_11400, A0A7I9XIQ7)
  1-(5-phospho-beta-D-ribosyl)-5-[(5-phospho-beta-D-ribosylamino)methylideneamino]imidazole-4-carboxamide = 5-[(5-phospho-1-deoxy-D-ribulos-1-ylimino)methylamino]-1-(5-phospho-beta-D-ribosyl)imidazole-4-carboxamide [RHEA:15469]
  N-(5-phospho-beta-D-ribosyl)anthranilate = 1-(2-carboxyphenylamino)-1-deoxy-D-ribulose 5-phosphate [RHEA:21540]
Step 5 of 9: imidazole glycerol-phosphate synthase (EC 4.3.2.10). Genes: hisF (MSEN_11420, A0A7I9XHG8)
  5-[(5-phospho-1-deoxy-D-ribulos-1-ylimino)methylamino]-1-(5-phospho-beta-D-ribosyl)imidazole-4-carboxamide + L-glutamine = D-erythro-1-(imidazol-4-yl)glycerol 3-phosphate + 5-amino-1-(5-phospho-beta-D-ribosyl)imidazole-4-carboxamide + L-glutamate + H(+) [RHEA:24793]
Step 5 of 9: imidazole glycerol-phosphate synthase (EC 4.3.2.10); glutaminase (EC 3.5.1.2). Genes: hisH (MSEN_11390, A0A7I9XHG6)
  5-[(5-phospho-1-deoxy-D-ribulos-1-ylimino)methylamino]-1-(5-phospho-beta-D-ribosyl)imidazole-4-carboxamide + L-glutamine = D-erythro-1-(imidazol-4-yl)glycerol 3-phosphate + 5-amino-1-(5-phospho-beta-D-ribosyl)imidazole-4-carboxamide + L-glutamate + H(+) [RHEA:24793]
  L-glutamine + H2O = L-glutamate + NH4(+) [RHEA:15889]
Step 6 of 9: imidazoleglycerol-phosphate dehydratase (EC 4.2.1.19). Genes: hisB (MSEN_11380, A0A7I9XI19)
  D-erythro-1-(imidazol-4-yl)glycerol 3-phosphate = 3-(imidazol-4-yl)-2-oxopropyl phosphate + H2O [RHEA:11040]
Step 7 of 9: histidinol-phosphate transaminase (EC 2.6.1.9). Genes: hisC (MSEN_11370, A0A7I9XJ10)
  L-histidinol phosphate + 2-oxoglutarate = 3-(imidazol-4-yl)-2-oxopropyl phosphate + L-glutamate [RHEA:23744]
Step 8 of 9: histidinol-phosphatase (EC 3.1.3.15); inositol-phosphate phosphatase (EC 3.1.3.25). Genes: hisN (MSEN_04800, A0A7I9XH06)
  L-histidinol phosphate + H2O = L-histidinol + phosphate [RHEA:14465]
  a myo-inositol phosphate + H2O = myo-inositol + phosphate [RHEA:24056]
Step 9 of 9: histidinol dehydrogenase (EC 1.1.1.23). Genes: hisD (MSEN_11360, A0A7I9XIZ5)
  L-histidinol + 2 NAD(+) + H2O = L-histidine + 2 NADH + 3 H(+) [RHEA:20641]
